Pantothenate and CoA biosynthesis - Kitasatospora cathayae
KEGG pathway kch00770
Organism: Kitasatospora cathayae (Prokaryotes > Bacteria > Actinomycetota > Kitasatospora)
Derived from the reference map by orthology, which does not show that the pathway is active here.
Only part of this genome's gene assignments is listed here.
Class: Metabolism > Metabolism of cofactors and vitamins

[Pantothenate biosynthesis, valine/L-aspartate => pantothenate (module M00119, complete in this genome)]
Step 1: L-Valine <=> 3-Methyl-2-oxobutanoic acid. L-Valine + 2-Oxoglutarate <=> 3-Methyl-2-oxobutanoic acid + L-Glutamate (R01214, EC 2.6.1.42). Catalysed by branched-chain amino acid aminotransferase: O1G21_31035.
Step 2: 3-Methyl-2-oxobutanoic acid => 2-Dehydropantoate. 5,10-Methylenetetrahydrofolate + 3-Methyl-2-oxobutanoic acid + H2O <=> Tetrahydrofolate + 2-Dehydropantoate (R01226, EC 2.1.2.11). Catalysed by 3-methyl-2-oxobutanoate hydroxymethyltransferase: panB (O1G21_26950).
Step 3: 2-Dehydropantoate <=> (R)-Pantoate. Reaction R02472.
Step 4: New starting compound: L-Aspartate => beta-Alanine. Reaction R00489.
Step 5: (R)-Pantoate + beta-Alanine => Pantothenate. ATP + (R)-Pantoate + beta-Alanine <=> AMP + Diphosphate + Pantothenate (R02473, EC 6.3.2.1). Catalysed by pantoate--beta-alanine ligase: panC (O1G21_21855).

[Coenzyme A biosynthesis, pantothenate => CoA (module M00120, complete in this genome)]
Step 1: Pantothenate => D-4'-Phosphopantothenate. ATP + Pantothenate <=> ADP + D-4'-Phosphopantothenate (R03018, EC 2.7.1.33). Catalysed by type I pantothenate kinase: coaA (O1G21_23005).
Step 2: D-4'-Phosphopantothenate => (R)-4'-Phosphopantothenoyl-L-cysteine. Reaction R04230 or R04231.
Step 3: (R)-4'-Phosphopantothenoyl-L-cysteine => Pantetheine 4'-phosphate. Reaction R03269.
Step 4: Pantetheine 4'-phosphate <=> Dephospho-CoA. ATP + Pantetheine 4'-phosphate <=> Diphosphate + Dephospho-CoA (R03035, EC 2.7.7.3). Catalysed by pantetheine-phosphate adenylyltransferase: coaD (O1G21_13980).
Step 5: Dephospho-CoA => CoA. ATP + Dephospho-CoA <=> ADP + CoA (R00130, EC 2.7.1.24). Catalysed by dephospho-CoA kinase: coaE (O1G21_28480).

[Further reactions]
- CoA + Apo-[acyl-carrier protein] => Acyl-carrier protein + Adenosine 3',5'-bisphosphate. CoA + Apo-[acyl-carrier protein] <=> Adenosine 3',5'-bisphosphate + Acyl-carrier protein (R01625, EC 2.7.8.7, 2.7.8.-). Catalysed by holo-[acyl-carrier protein] synthase: acpS (O1G21_03990); 4'-phosphopantetheinyl transferase: O1G21_10240, O1G21_26580.
- Pyruvate => (S)-2-Acetolactate. (S)-2-Acetolactate + CO2 <=> 2 Pyruvate (R00226, EC 2.2.1.6). Catalysed by acetolactate synthase I/III small subunit: ilvN (O1G21_14215).
- (S)-2-Acetolactate => (R)-2,3-Dihydroxy-3-methylbutanoate. (R)-2,3-Dihydroxy-3-methylbutanoate + NADP+ <=> (S)-2-Acetolactate + NADPH + H+ (R04439, EC 1.1.1.86). Catalysed by ketol-acid reductoisomerase: ilvC (O1G21_14210).
- (R)-2,3-Dihydroxy-3-methylbutanoate => 3-Methyl-2-oxobutanoic acid. (R)-2,3-Dihydroxy-3-methylbutanoate <=> 3-Methyl-2-oxobutanoic acid + H2O (R04441, EC 4.2.1.9). Catalysed by dihydroxy-acid dehydratase: ilvD (O1G21_21935).
- 5,6-Dihydrouracil => 3-Ureidopropionate. 5,6-Dihydrouracil + H2O <=> 3-Ureidopropionate (R02269, EC 3.5.2.2). Catalysed by dihydropyrimidinase: hydA (O1G21_09080).
- Pantetheine => Pantetheine 4'-phosphate. ATP + Pantetheine <=> ADP + Pantetheine 4'-phosphate (R02971, EC 2.7.1.33). Catalysed by type I pantothenate kinase: coaA.
- N-((R)-Pantothenoyl)-L-cysteine => (R)-4'-Phosphopantothenoyl-L-cysteine. ATP + N-((R)-Pantothenoyl)-L-cysteine <=> ADP + (R)-4'-Phosphopantothenoyl-L-cysteine (R04391, EC 2.7.1.33). Catalysed by type I pantothenate kinase: coaA.

[Modules complete in this genome]
- Valine/isoleucine biosynthesis, pyruvate => valine / 2-oxobutanoate => isoleucine (M00019)
- Pantothenate biosynthesis, valine/L-aspartate => pantothenate (M00119)
- Coenzyme A biosynthesis, pantothenate => CoA (M00120)
